ATP5F1B: predicted functional interactions
Reactome functional interaction network. Organism: Homo sapiens.

- ATP5F1B has a predicted functional interaction (classifier score) with ATP5F1EP2 (0.89), ATP5IF1 (0.93), ATP5MGL (0.89), ATP6V1A (0.89), ATP6V1B2 (0.89), COX5A (0.94), COX7C (0.89), CYC1 (0.94), FDX1 (0.91), HSP90AA1 (0.89), HSP90AB1 (0.89), HSPA8 (0.93), MDH2 (0.91), MT-CO2 (0.89), NDUFA4 (0.91), NDUFS1 (0.91), NDUFS2 (0.94), NDUFS3 (0.91), OGDH (0.89), P4HB (0.93), SDHB (0.91), SLC25A5 (0.90), TOMM40 (0.89), UQCRC1 (0.89), UQCRC2 (0.89), UQCRH (0.89).